Hydrogen sulfide biosynthesis in Nostoc commune NIES-4072

Class: Sulfur metabolism. Proteins placed by automatic annotation (unreviewed entries).

Sub-pathway: sulfite from sulfate
Step 1 of 3: sulfate adenylyltransferase (EC 2.7.7.4). Genes: sat (NIES4072_07390, A0A2R5FF39)
  sulfate + ATP + H(+) = adenosine 5'-phosphosulfate + diphosphate [RHEA:18133]
Step 2 of 3: adenylyl-sulfate kinase (EC 2.7.1.25). Genes: cysC (NIES4072_44660, A0A2R5FYQ2)
  adenosine 5'-phosphosulfate + ATP = 3'-phosphoadenylyl sulfate + ADP + H(+) [RHEA:24152]
Step 3 of 3: phosphoadenylyl-sulfate reductase (thioredoxin) (EC 1.8.4.8). Genes: cysH (NIES4072_40960, A0A2R5FSG5)
  [thioredoxin]-disulfide + sulfite + adenosine 3',5'-bisphosphate + 2 H(+) = [thioredoxin]-dithiol + 3'-phosphoadenylyl sulfate [RHEA:11724]
